CD300LB
Organism: Sus scrofa

Ligands in cell-cell communication lists:
- HAVCR1: listed by ConnectomeDB2025; inferred from the human pair; PMID 20566714